Organism: Pandoraea terrigena. Proteins placed by automatic annotation (unreviewed entries).

Sub-pathway: IMP from 5-formamido-1-(5-phospho-D-ribosyl)imidazole-4-carboxamide
Step 1 of 1: IMP cyclohydrolase (EC 3.5.4.10); phosphoribosylaminoimidazolecarboxamide formyltransferase (EC 2.1.2.3). Genes: purH (PTE31013_01428, A0A5E4TFM6)
  IMP + H2O = 5-formamido-1-(5-phospho-D-ribosyl)imidazole-4-carboxamide [RHEA:18445]
  (6R)-10-formyltetrahydrofolate + 5-amino-1-(5-phospho-beta-D-ribosyl)imidazole-4-carboxamide = 5-formamido-1-(5-phospho-D-ribosyl)imidazole-4-carboxamide + (6S)-5,6,7,8-tetrahydrofolate [RHEA:22192]

Sub-pathway: N(1)-(5-phospho-D-ribosyl)glycinamide from 5-phospho-alpha-D-ribose 1-diphosphate
Step 1 of 2: amidophosphoribosyltransferase (EC 2.4.2.14). Genes: purF (PTE31013_01667, A0A5E4TUZ5)
  5-phospho-beta-D-ribosylamine + L-glutamate + diphosphate = 5-phospho-alpha-D-ribose 1-diphosphate + L-glutamine + H2O [RHEA:14905]
Step 2 of 2: phosphoribosylamine--glycine ligase (EC 6.3.4.13). Genes: purD (PTE31013_00974, A0A5E4SXA6)
  5-phospho-beta-D-ribosylamine + glycine + ATP = N(1)-(5-phospho-beta-D-ribosyl)glycinamide + ADP + phosphate + H(+) [RHEA:17453]

Sub-pathway: N(2)-formyl-N(1)-(5-phospho-D-ribosyl)glycinamide from N(1)-(5-phospho-D-ribosyl)glycinamide (10-formyl THF route)
Step 1 of 1: phosphoribosylglycinamide formyltransferase 1 (EC 2.1.2.2). Genes: purN (PTE31013_01063, A0A5E4T284)
  N(1)-(5-phospho-beta-D-ribosyl)glycinamide + (6R)-10-formyltetrahydrofolate = N(2)-formyl-N(1)-(5-phospho-beta-D-ribosyl)glycinamide + (6S)-5,6,7,8-tetrahydrofolate + H(+) [RHEA:15053]

Sub-pathway: N(2)-formyl-N(1)-(5-phospho-D-ribosyl)glycinamide from N(1)-(5-phospho-D-ribosyl)glycinamide (formate route)
Step 1 of 1: phosphoribosylglycinamide formyltransferase 2 (EC 6.3.1.21). Genes: purT (PTE31013_01543, A0A5E4TMP6)
  N(1)-(5-phospho-beta-D-ribosyl)glycinamide + formate + ATP = N(2)-formyl-N(1)-(5-phospho-beta-D-ribosyl)glycinamide + ADP + phosphate + H(+) [RHEA:24829]

Sub-pathway: 5-amino-1-(5-phospho-D-ribosyl)imidazole from N(2)-formyl-N(1)-(5-phospho-D-ribosyl)glycinamide
Step 1 of 2: phosphoribosylformylglycinamidine synthase (EC 6.3.5.3). Genes: purL (PTE31013_02666, A0A5E4VJN2)
  N(2)-formyl-N(1)-(5-phospho-beta-D-ribosyl)glycinamide + L-glutamine + ATP + H2O = 2-formamido-N(1)-(5-O-phospho-beta-D-ribosyl)acetamidine + L-glutamate + ADP + phosphate + H(+) [RHEA:17129]
Step 2 of 2: phosphoribosylformylglycinamidine cyclo-ligase (EC 6.3.3.1). Genes: purM (PTE31013_01126, A0A5E4T0H4)
  2-formamido-N(1)-(5-O-phospho-beta-D-ribosyl)acetamidine + ATP = 5-amino-1-(5-phospho-beta-D-ribosyl)imidazole + ADP + phosphate + H(+) [RHEA:23032]

Sub-pathway: 5-amino-1-(5-phospho-D-ribosyl)imidazole-4-carboxylate from 5-amino-1-(5-phospho-D-ribosyl)imidazole (N5-CAIR route)
Step 1 of 2: 5-(carboxyamino)imidazole ribonucleotide synthase (EC 6.3.4.18). Genes: purK (PTE31013_03748, A0A5E4X7W2)
  5-amino-1-(5-phospho-beta-D-ribosyl)imidazole + hydrogencarbonate + ATP = 5-carboxyamino-1-(5-phospho-D-ribosyl)imidazole + ADP + phosphate + 2 H(+) [RHEA:19317]
Step 2 of 2: 5-(carboxyamino)imidazole ribonucleotide mutase (EC 5.4.99.18). Genes: purE (PTE31013_03749, A0A5E4X8D2)
  5-carboxyamino-1-(5-phospho-D-ribosyl)imidazole + H(+) = 5-amino-1-(5-phospho-D-ribosyl)imidazole-4-carboxylate [RHEA:13193]

Sub-pathway: 5-amino-1-(5-phospho-D-ribosyl)imidazole-4-carboxamide from 5-amino-1-(5-phospho-D-ribosyl)imidazole-4-carboxylate
Step 1 of 2: phosphoribosylaminoimidazolesuccinocarboxamide synthase (EC 6.3.2.6). Genes: purC (PTE31013_03750, A0A5E4X8E8)
  5-amino-1-(5-phospho-D-ribosyl)imidazole-4-carboxylate + L-aspartate + ATP = (2S)-2-[5-amino-1-(5-phospho-beta-D-ribosyl)imidazole-4-carboxamido]succinate + ADP + phosphate + 2 H(+) [RHEA:22628]
Step 2 of 2: adenylosuccinate lyase (EC 4.3.2.2). Genes: PTE31013_04516 (A0A5E4YG58)
  (2S)-2-[5-amino-1-(5-phospho-beta-D-ribosyl)imidazole-4-carboxamido]succinate = 5-amino-1-(5-phospho-beta-D-ribosyl)imidazole-4-carboxamide + fumarate [RHEA:23920]
  N(6)-(1,2-dicarboxyethyl)-AMP = fumarate + AMP [RHEA:16853]

Sub-pathway: formate from 10-formyl-5,6,7,8-tetrahydrofolate
Step 1 of 1: formyltetrahydrofolate deformylase (EC 3.5.1.10). Genes: purU (PTE31013_00618, A0A5E4SAE8)
  (6R)-10-formyltetrahydrofolate + H2O = (6S)-5,6,7,8-tetrahydrofolate + formate + H(+) [RHEA:19833]

Pathway: IMP biosynthesis via de novo pathway (purine metabolism) in Pandoraea terrigena.
